Pseudomonas asiatica JP233

Carbohydrate-active enzymes of this genome, by CAZy family (locus or protein name [GenBank protein]).
Taxonomy ID: 2219225
Lineage: cellular organisms; Bacteria; Pseudomonadati; Pseudomonadota; Gammaproteobacteria; Pseudomonadales; Pseudomonadaceae; Pseudomonas
Glycoside Hydrolases (GH) in 31 proteins; GlycosylTransferases (GT) in 41 proteins; Polysaccharide Lyases (PL) in 2 proteins; Carbohydrate Esterases (CE) in 2 proteins; Carbohydrate-Binding Modules (CBM) in 7 proteins

GH3 (3): jpw_08295 (NagZ) [UYP85093.1]; jpw_08290 (NagZ) [UYP85092.1]; jpw_20685 (BglX) [UYP81687.1]
GH5 (1): jpw_06215 [UYP85079.1]
GH13 (4): jpw_16755 [UYP80940.1]; jpw_16790 [UYP80947.1]; jpw_16785 (TreS) [UYP80946.1]; jpw_14330 (TreS) [UYP80470.1]
GH15 (1): jpw_16720 [UYP80934.1]
GH17 (1): jpw_06485 [UYP83831.1]
GH17+GT2 (1): jpw_05730 [UYP83689.1]
GH19 (1): jpw_08635 [UYP84227.1]
GH23 (4): jpw_09355 [UYP84351.1]; jpw_05235 (MltF) [UYP83598.1]; jpw_13830 [UYP80373.1]; jpw_08220 [UYP84146.1]
GH23+CBM50+CBM50 (1): jpw_17255 [UYP81036.1]
GH50 (1): jpw_20040 [UYP81560.1]
GH73 (1): jpw_18480 (FlgJ) [UYP81270.1]
GH77 (1): jpw_16750 (MalQ) [UYP80939.1]
GH102 (1): jpw_23550 [UYP82224.1]
GH103 (2): jpw_22685 (MltB) [UYP82061.1]; jpw_22650 [UYP82054.1]
GH104 (1): jpw_15500 [UYP80698.1]
GH148 (1): jpw_13310 [UYP80280.1]
GH186 (1): jpw_23825 [UYP85182.1]
GHnc (2): jpw_07355 (MltG) [UYP83992.1]; jpw_22680 [UYP82060.1]
GT2 (8): jpw_12930 [UYP85023.1]; jpw_13285 [UYP80275.1]; jpw_13275 [UYP80273.1]; jpw_21495 [UYP81840.1]; jpw_13260 [UYP80270.1]; jpw_06710 [UYP83875.1]; jpw_23820 (MdoH) [UYP82274.1]; jpw_18460 [UYP81266.1]
GT2+GT2 (1): jpw_18465 [UYP81267.1]
GT2+GT4 (1): jpw_18430 [UYP81260.1]
GT4 (10): jpw_23390 [UYP82194.1]; jpw_23365 [UYP82189.1]; jpw_13265 [UYP80271.1]; jpw_06665 [UYP83866.1]; jpw_06810 [UYP83893.1]; jpw_06690 [UYP83871.1]; jpw_20875 [UYP81724.1]; jpw_04115 [UYP83387.1]; jpw_01705 [UYP82944.1]; jpw_08185 [UYP84140.1]
GT5 (1): jpw_16740 (GlgA) [UYP80937.1]
GT9 (2): jpw_01700 (WaaC) [UYP82943.1]; jpw_01695 (WaaF) [UYP82942.1]
GT19 (1): jpw_05850 (LpxB) [UYP83713.1]
GT26 (1): jpw_13255 [UYP80269.1]
GT28 (1): jpw_21240 (MurG) [UYP81797.1]
GT30 (1): jpw_23315 (WaaA) [UYP82179.1]
GT35 (1): jpw_23905 [UYP82289.1]
GT51 (4): jpw_24110 [UYP82327.1]; jpw_22120 (MrcB) [UYP81955.1]; jpw_02980 (PbpC) [UYP83181.1]; jpw_24230 (MtgA) [UYP82347.1]
GT104 (1): jpw_07035 (EarP) [UYP83937.1]
GT119 (2): jpw_21245 (FtsW) [UYP85158.1]; jpw_22690 (RodA) [UYP85172.1]
GT121 (1): jpw_23355 [UYP82187.1]
GTnc (3): jpw_13955 (NrfB) [UYP80397.1]; jpw_18220 [UYP81220.1]; jpw_23375 [UYP82191.1]
PL5 (1): jpw_21525 [UYP81845.1]
PL7 (1): jpw_15520 [UYP80702.1]
CE4 (1): jpw_17965 (PuuE) [UYP81171.1]
CE11 (1): jpw_21210 (LpxC) [UYP81791.1]
CBM48+GH13 (3): jpw_16765 (GlgX) [UYP80942.1]; jpw_16780 (GlgB) [UYP80945.1]; jpw_16745 (TreZ) [UYP80938.1]
CBM50 (3): jpw_05935 [UYP83729.1]; jpw_01230 (LysM) [UYP82855.1]; jpw_23160 [UYP82150.1]